Organism: Limosilactobacillus coleohominis 101-4-CHN. Proteins placed by automatic annotation (unreviewed entries).

Sub-pathway: glutathione from L-cysteine and L-glutamate
Step 1 of 2: glutamate--cysteine ligase (EC 6.3.2.2). Genes: HMPREF0501_00907 (C7XW13), HMPREF0501_01370 (C7XX85)
  L-cysteine + L-glutamate + ATP = gamma-L-glutamyl-L-cysteine + ADP + phosphate + H(+) [RHEA:13285]

Pathway: glutathione biosynthesis (sulfur metabolism) in Limosilactobacillus coleohominis 101-4-CHN.
